# Novobiocin biosynthesis - Streptomyces nigra
KEGG pathway snz00401
Organism: Streptomyces nigra (Prokaryotes > Bacteria > Actinomycetota > Streptomyces)
Projected from a reference pathway through KEGG orthologs, so not all of it need apply to this organism.
Only part of this genome's gene assignments is listed here.
Class: Metabolism > Biosynthesis of other secondary metabolites

## Reactions
- L-Tyrosine <=> 3-(4-Hydroxyphenyl)pyruvate. L-Tyrosine + 2-Oxoglutarate <=> 3-(4-Hydroxyphenyl)pyruvate + L-Glutamate (R00734, EC 2.6.1.1, 2.6.1.9). Catalysed by aspartate aminotransferase: DC008_20685; histidinol-phosphate aminotransferase: DC008_08630, hisC (DC008_17280).
- Prephenate => 3-(4-Hydroxyphenyl)pyruvate. Prephenate + NAD+ <=> 3-(4-Hydroxyphenyl)pyruvate + CO2 + NADH + H+ (R01728, EC 1.3.1.12). Catalysed by prephenate dehydrogenase: DC008_06970.
